Organism: Candidatus Pantoea soli. Proteins placed by automatic annotation (unreviewed entries).

Sub-pathway: 2,5-dioxopentanoate from D-glucarate
Step 1 of 2: glucarate dehydratase (EC 4.2.1.40). Genes: gudD (D8B20_13660, A0A518XFI0)
  D-glucarate = 5-dehydro-4-deoxy-D-glucarate + H2O [RHEA:14573]

Pathway: D-glucarate degradation (carbohydrate acid metabolism) in Candidatus Pantoea soli.
